Sesquiterpenoid and triterpenoid biosynthesis - Podospora pseudoanserina
KEGG pathway ppsa00909
Organism: Podospora pseudoanserina (Eukaryotes > Fungi > Ascomycetes > Sordariomycetes)
Genes are placed on KEGG's reference pathway by orthology. The organism may not use every step.
Class: Metabolism > Metabolism of terpenoids and polyketides

[Reactions]
  trans,trans-Farnesyl diphosphate => Presqualene diphosphate. 2 trans,trans-Farnesyl diphosphate <=> Diphosphate + Presqualene diphosphate (R00702, EC 2.5.1.21). Catalysed by farnesyl-diphosphate farnesyltransferase: ERG9 (QC764_504960).
  Presqualene diphosphate => Squalene. Presqualene diphosphate + NADPH + H+ <=> Diphosphate + Squalene + NADP+ (R02872, EC 2.5.1.21). Catalysed by farnesyl-diphosphate farnesyltransferase: ERG9.
  Squalene => (S)-2,3-Epoxysqualene. Squalene + Oxygen + [Reduced NADPH---hemoprotein reductase] <=> (S)-2,3-Epoxysqualene + [Oxidized NADPH---hemoprotein reductase] + H2O (R02874, EC 1.14.14.17). Catalysed by squalene monooxygenase: ERG1 (QC764_605940).
  trans,trans-Farnesyl diphosphate => Aristolochene. trans,trans-Farnesyl diphosphate <=> Aristolochene + Diphosphate (R02307, EC 4.2.3.9). Catalysed by aristolochene synthase: QC764_511740.
